Glycine biosynthesis in Paracoccus solventivorans

Class: Amino-acid biosynthesis. Proteins placed by automatic annotation (unreviewed entries).

Sub-pathway: glycine from L-serine
Step 1 of 1: glycine hydroxymethyltransferase (EC 2.1.2.1). Genes: glyA (SAMN05444389_10248, A0A1M7EDV5), glyA (SAMN05444389_11912, A0A1M7K9E4)
  (6R)-5,10-methylene-5,6,7,8-tetrahydrofolate + glycine + H2O = (6S)-5,6,7,8-tetrahydrofolate + L-serine [RHEA:15481]
